AGORA2 Enterococcus sp 7L76: Glutamate metabolism
Organism: Enterococcus sp 7L76
7 reactions and 8 genes.

reaction | equation | compartment | EC | gene rule | PMID
glutamate racemase | D-Glutamate ⇌ L-glutamate | cytosol | 5.1.1.3 | 657310.3.2354.peg | -
L-Alanine Transaminase | 2-Oxoglutarate + L-alanine ⇌ L-glutamate + Pyruvate | cytosol | 2.6.1.2 | 657310.3.2580.peg | -
Glutamine Synthetase | ATP + L-glutamate + Ammonium → ADP + L-glutamine + H+ + phosphate | cytosol | 6.3.1.2 | 657310.3.469_18.peg | -
L-Glutamate:NADP+ oxidoreductase (transaminating) | 2 L-glutamate + NADP+ ⇌ 2-Oxoglutarate + L-glutamine + H+ + NADPH | cytosol | 1.4.1.13 | 657310.3.peg.852 or 657310.3.peg.873 | -
glutamate dehydrogenase (NADP) | L-glutamate + H2O + NADP+ ⇌ 2-Oxoglutarate + H+ + NADPH + Ammonium | cytosol | 1.4.1.4 | 657310.3.2747_8.peg | -
glutamate synthase (NADH2) | 2-Oxoglutarate + L-glutamine + H+ + NADH → 2 L-glutamate + NAD+ | cytosol | 1.4.1.13 | 657310.3.852_2.peg or 657310.3.873_2.peg | -
glutamate synthase (NADPH) | 2-Oxoglutarate + L-glutamine + H+ + NADPH → 2 L-glutamate + NADP+ | cytosol | 1.4.1.13 | 657310.3.peg.852 or 657310.3.peg.873 | -